Acetyl-CoA biosynthesis in Thermomonas haemolytica

Class: Metabolic intermediate biosynthesis. Proteins placed by automatic annotation (unreviewed entries).

Sub-pathway: acetyl-CoA from acetate
Step 1 of 2: acetate kinase (EC 2.7.2.1). Genes: ackA (EDC34_10110, A0A4R3NBD2)
  acetate + ATP = acetyl phosphate + ADP [RHEA:11352]
